A KEGG organism pathway
Organism: Staphylococcus agnetis (Prokaryotes > Bacteria > Bacilli > Staphylococcus)
Genes are placed on KEGG's reference pathway by orthology. The organism may not use every step.

[Reaction sequence 1 (genes listed for only part of it)]
Step 1: L-Histidine => Urocanate. L-Histidine <=> Urocanate + Ammonia (R01168, EC 4.3.1.3). Catalysed by histidine ammonia-lyase: hutH (EP23_10030).
Step 2: Urocanate => 4-Imidazolone-5-propanoate. 4-Imidazolone-5-propanoate <=> Urocanate + H2O (R02914, EC 4.2.1.49). Catalysed by urocanate hydratase: hutU (EP23_07355).
Step 3: 4-Imidazolone-5-propanoate => N-Formimino-L-glutamate. 4-Imidazolone-5-propanoate + H2O <=> N-Formimino-L-glutamate (R02288, EC 3.5.2.7). Catalysed by imidazolonepropionase: EP23_07350.
Step 4: N-Formimino-L-glutamate => N-Formyl-L-glutamate. Reaction R02286. No gene is listed for this step.
Step 5: N-Formyl-L-glutamate => L-Glutamate. Reaction R00525. No gene is listed for this step.
* Alternative to steps 4-5: N-Formimino-L-glutamate => L-Glutamate. N-Formimino-L-glutamate + H2O <=> L-Glutamate + Formamide (R02285, EC 3.5.3.8). Catalysed by formiminoglutamase: EP23_07370.

[Reaction sequence 2 (genes listed for only part of it)]
Step 1: 5-Phospho-alpha-D-ribose 1-diphosphate <=> 1-(5-Phospho-D-ribosyl)-ATP. 1-(5-Phospho-D-ribosyl)-ATP + Diphosphate <=> ATP + 5-Phospho-alpha-D-ribose 1-diphosphate (R01071, EC 2.4.2.17). Catalysed by ATP phosphoribosyltransferase: EP23_08410.
Step 2: 1-(5-Phospho-D-ribosyl)-ATP => Phosphoribosyl-AMP. 1-(5-Phospho-D-ribosyl)-ATP + H2O <=> Phosphoribosyl-AMP + Diphosphate (R04035, EC 3.6.1.31). Catalysed by phosphoribosyl-AMP cyclohydrolase / phosphoribosyl-ATP pyrophosphohydrolase: EP23_08445.
Step 3: Phosphoribosyl-AMP => 5-(5-Phospho-D-ribosylaminoformimino)-1-(5-phosphoribosyl)-imidazole-4-carboxamide. Phosphoribosyl-AMP + H2O <=> 5-(5-Phospho-D-ribosylaminoformimino)-1-(5-phosphoribosyl)-imidazole-4-carboxamide (R04037, EC 3.5.4.19). Catalysed by phosphoribosyl-AMP cyclohydrolase / phosphoribosyl-ATP pyrophosphohydrolase: EP23_08445.
Step 4: 5-(5-Phospho-D-ribosylaminoformimino)-1-(5-phosphoribosyl)-imidazole-4-carboxamide <=> N-(5'-Phospho-D-1'-ribulosylformimino)-5-amino-1-(5''-phospho-D-ribosyl)-4-imidazolecarboxamide (R04640, EC 5.3.1.16). Catalysed by phosphoribosylformimino-5-aminoimidazole carboxamide ribotide isomerase: EP23_08435.
Step 5: N-(5'-Phospho-D-1'-ribulosylformimino)-5-amino-1-(5''-phospho-D-ribosyl)-4-imidazolecarboxamide => D-erythro-1-(Imidazol-4-yl)glycerol 3-phosphate. N-(5'-Phospho-D-1'-ribulosylformimino)-5-amino-1-(5''-phospho-D-ribosyl)-4-imidazolecarboxamide + L-Glutamine <=> D-erythro-1-(Imidazol-4-yl)glycerol 3-phosphate + 1-(5'-Phosphoribosyl)-5-amino-4-imidazolecarboxamide + L-Glutamate (R04558, EC 4.3.2.10). Catalysed by imidazole glycerol-phosphate synthase subunit HisF: hisF (EP23_08440); imidazole glycerol-phosphate synthase subunit HisH: hisH (EP23_08430).
Step 6: D-erythro-1-(Imidazol-4-yl)glycerol 3-phosphate => 3-(Imidazol-4-yl)-2-oxopropyl phosphate. D-erythro-1-(Imidazol-4-yl)glycerol 3-phosphate <=> 3-(Imidazol-4-yl)-2-oxopropyl phosphate + H2O (R03457, EC 4.2.1.19). Catalysed by imidazoleglycerol-phosphate dehydratase: hisB (EP23_08425).
Step 7: 3-(Imidazol-4-yl)-2-oxopropyl phosphate <=> L-Histidinol phosphate. L-Histidinol phosphate + 2-Oxoglutarate <=> 3-(Imidazol-4-yl)-2-oxopropyl phosphate + L-Glutamate (R03243, EC 2.6.1.9). Catalysed by histidinol-phosphate aminotransferase: EP23_08420, hisC (EP23_12045).
Step 8: L-Histidinol phosphate => L-Histidinol. Reaction R03013. No gene is listed for this step.
Step 9: L-Histidinol => L-Histidinal. L-Histidinol + NAD+ <=> L-Histidinal + NADH + H+ (R03012, EC 1.1.1.23). Catalysed by histidinol dehydrogenase: hisD (EP23_08415).
Step 10: L-Histidinal => L-Histidine. L-Histidinal + H2O + NAD+ <=> L-Histidine + NADH + H+ (R01163, EC 1.1.1.23). Catalysed by histidinol dehydrogenase: hisD.

[Further reactions]
* Imidazole-4-acetaldehyde => Imidazole-4-acetate. Imidazole-4-acetaldehyde + NAD+ + H2O <=> Imidazole-4-acetate + NADH + H+ (R04065, EC 1.2.1.3). Catalysed by aldehyde dehydrogenase (NAD+): EP23_06400, EP23_07730.

Name of this pathway: Histidine metabolism - Staphylococcus agnetis
KEGG pathway sagq00340
Class: Metabolism > Amino acid metabolism

[Modules complete in this genome]
* Histidine degradation, histidine => N-formiminoglutamate => glutamate (M00045)
